FMN biosynthesis in Sakesphorus luctuosus

Class: Cofactor biosynthesis. Proteins placed by automatic annotation (unreviewed entries).

Sub-pathway: FMN from riboflavin (ATP route)
Step 1 of 1: riboflavin kinase (EC 2.7.1.26). Genes: Rfk (SAKLUC_R12940, A0A7K8YEP5)
  riboflavin + ATP = FMN + ADP + H(+) [RHEA:14357]
